Organism: Mycena indigotica. Proteins placed by automatic annotation (unreviewed entries).

Sub-pathway: L-serine from 3-phospho-D-glycerate
Step 2 of 3: phosphoserine transaminase (EC 2.6.1.52). Genes: MIND_01041700 (A0A8H6SA82)
  O-phospho-L-serine + 2-oxoglutarate = 3-phosphooxypyruvate + L-glutamate [RHEA:14329]
  4-(phosphooxy)-L-threonine + 2-oxoglutarate = (R)-3-hydroxy-2-oxo-4-phosphooxybutanoate + L-glutamate [RHEA:16573]

Pathway: L-serine biosynthesis (amino-acid biosynthesis) in Mycena indigotica.
